Adenosine P1 receptors

Organism: Gallus gallus
Source: Reactome R-GGA-417973

Inferred computationally, by protein orthology, from the curated human pathway; names of forms and residue numbers follow that pathway's proteins.

Parent pathway: Nucleotide-like (purinergic) receptors

References, PMID: 11734617

Steps (the source gives no order):

1. A1 and A3 receptors bind adenosine
Inputs: ADORA1,3 [plasma membrane] + Ade-Rib [extracellular region]
Outputs: ADORA1,3:Ade-Rib [plasma membrane]
Where:
  ADORA1,3 = any of ADORA3, ADORA1
  Ade-Rib = adenosine
  ADORA1,3:Ade-Rib = complex of ADORA1,3, Ade-Rib
References, PMID: 8234299, 1530647, 10029519
Leads on, in another pathway, to: Liganded Gi-activating GPCRs bind inactive heterotrimeric G-protein Gi (in G alpha (i) signalling events)

2. ADORA2A,B bind Ade-Rib
Inputs: ADORA2A,B [plasma membrane] + Ade-Rib [extracellular region]
Outputs: ADORA2A,B:Ade-Rib [plasma membrane]
Where:
  ADORA2A,B = any of ADORA2B, ADORA2A
  ADORA2A,B:Ade-Rib = complex of ADORA2A,B, Ade-Rib
References, PMID: 10496952, 1325798, 8522976, 8527267

Genes (4): ADORA1, ADORA2A, ADORA2B, ADORA3